Pathway: Collecting duct acid secretion - Bos javanicus (banteng)
KEGG pathway bjv04966
Organism: Bos javanicus (banteng) (Eukaryotes > Animals > Mammals > Artiodactyla)
Projected from a reference pathway through KEGG orthologs, so not all of it need apply to this organism.
Only part of this genome's gene assignments is listed here.
Class: Organismal Systems > Excretory system

Genes:
* ATP4A (133229422): H+/K+-exchanging ATPase subunit alpha [K01542; EC 7.2.2.19]
* ATP4B (133258653): H+/K+-exchanging ATPase subunit beta [K01543; EC 7.2.2.19]
* ATP6V0D1 (133230321): V-type H+-transporting ATPase subunit d [K02146]
* ATP6V0D2 (133260759): V-type H+-transporting ATPase subunit d [K02146]
* ATP6V1B2 (133252854): V-type H+-transporting ATPase subunit B [K02147]
* ATP6V1B1 (133256845): V-type H+-transporting ATPase subunit B [K02147]
* ATP6V1C2 (133257447): V-type H+-transporting ATPase subunit C [K02148]
* ATP6V1C1 (133260650): V-type H+-transporting ATPase subunit C [K02148]
* ATP6V1D (133254855): V-type H+-transporting ATPase subunit D [K02149]
* ATP6V1E1 (133248348): V-type H+-transporting ATPase subunit E [K02150]
* ATP6V1E2 (133256967): V-type H+-transporting ATPase subunit E [K02150]
* ATP6V1F (133246398): V-type H+-transporting ATPase subunit F [K02151]
* ATP6V1G2 (133236912): V-type H+-transporting ATPase subunit G [K02152]
* ATP6V1G1 (133253202): V-type H+-transporting ATPase subunit G [K02152]
* ATP6V0E1 (133233430): V-type H+-transporting ATPase subunit e [K02153]
* ATP6V0E2 (133246627): V-type H+-transporting ATPase subunit e [K02153]
* ATP6V0A2 (133228755): V-type H+-transporting ATPase subunit a [K02154]
* ATP6V0A1 (133232455): V-type H+-transporting ATPase subunit a [K02154]
* TCIRG1 (133241553): V-type H+-transporting ATPase subunit a [K02154]
* ATP6V0A4 (133246475): V-type H+-transporting ATPase subunit a [K02154]
* SLC4A1 (133232540): solute carrier family 4 (anion exchanger), member 1 [K06573]
